One subsystem of EMBL GEMs Kosakonia cowanii 888 76, a genome-scale metabolic model of Kosakonia cowanii 888 76: 44 reactions and 29 genes.
The model file names no subsystems; reactions are grouped by the subsystem or pathway that their identifiers have in BiGG, VMH, KEGG or MetaCyc, so a group may be only a fragment of its pathway.

1. 1,4-alpha-D-glucan transport via diffusion (extracellular to periplasm) irreversible, EC 2.4.1.161
   1,4-alpha-D-glucan [extracellular space] → 1,4-alpha-D-glucan [periplasm]
   Genes: WP_054804250.1

2. Ketogluconate transport via diffusion  extracellular to periplasm
   2-Dehydro-D-gluconate [extracellular space] ⇌ 2-Dehydro-D-gluconate [periplasm]

3. 3,4DHBZt2
   3,4-Dihydroxybenzoate [extracellular space] ⇌ 3,4-Dihydroxybenzoate [periplasm]

4. 4-Hydroxybenzoate transport (extracellular)
   4-Hydroxybenzoate [extracellular space] ⇌ 4-Hydroxybenzoate [periplasm]
   Genes: motB [WP_023480067_1]

5. N-acetylneuraminate transport via diffusion (extracellular to periplasm)
   N-Acetylneuraminate [extracellular space] ⇌ N-Acetylneuraminate [periplasm]
   Genes: WP_054803100.1 or WP_076770180.1

6. Adenosine transport via diffusion (extracellular to periplasm)
   Adenosine [extracellular space] ⇌ Adenosine [periplasm]
   Genes: WP_042712126.1

7. Arsenate transporter (extracellular to periplasm)
   Arsenate [extracellular space] ⇌ Arsenate [periplasm]
   Genes: motB [WP_023480067_1]

8. Butanol transport via diffusion (extracellular to periplasm)
   Butanol [extracellular space] ⇌ Butanol [periplasm]
   Genes: motB [WP_023480067_1]

9. Chloramphenicol transport via TolC system
   Chloramphenicol [periplasm] + H+ [periplasm] → H+ [cytosol] + Chloramphenicol [extracellular space]
   Genes: (WP_054803017.1 and WP_076768809.1 and WP_076769498.1) or (WP_054803017.1 and WP_076769497.1 and WP_076769498.1) or (WP_054803017.1 and WP_076769498.1 and WP_076770254.1) or (WP_054803017.1 and WP_076769595.1 and WP_076770254.1)

10. Deoxyadenosine transport via diffusion (extracellular to periplasm)
   Deoxyadenosine [extracellular space] ⇌ Deoxyadenosine [periplasm]
   Genes: WP_042712126.1

11. Deoxycytidine transport via diffusion (extracellular to periplasm)
   Deoxycytidine [extracellular space] ⇌ Deoxycytidine [periplasm]
   Genes: WP_042712126.1

12. Fatty acid (dodecanoate) transport via facilitated irreversible diffusion (extracellular to periplasm)
   Dodecanoate (n-C12:0) [extracellular space] → Dodecanoate (n-C12:0) [periplasm]
   Genes: WP_076770203.1

13. Doxorubicin transport via TolC system
   Doxorubicin [periplasm] + H+ [periplasm] → H+ [cytosol] + Doxorubicin [extracellular space]
   Genes: (WP_054803017.1 and WP_076768809.1 and WP_076769498.1) or (WP_054803017.1 and WP_076769497.1 and WP_076769498.1) or (WP_054803017.1 and WP_076769498.1 and WP_076770254.1) or (WP_054803017.1 and WP_076769595.1 and WP_076770254.1)

14. Deoxyuridine transport via diffusion (extracellular to periplasm)
   Deoxyuridine [extracellular space] ⇌ Deoxyuridine [periplasm]
   Genes: WP_042712126.1

15. Ferric 2,3-dihydroxybenzoylserine transport via ton system (extracellular)
   Ferric 2,3-dihydroxybenzoylserine [extracellular space] + H+ [periplasm] → H+ [cytosol] + Ferric 2,3-dihydroxybenzoylserine [periplasm]
   Genes: (exbB [WP_023480942_1] and exbD [WP_042718016_1] and WP_054803604.1 and WP_083699408.1) or (exbB [WP_023480942_1] and exbD [WP_042718016_1] and WP_076770163.1 and WP_083699408.1)

16. Fe-enterobactin transport via ton system (extracellular)
   Fe-enterobactin [extracellular space] + H+ [periplasm] → H+ [cytosol] + Fe-enterobactin [periplasm]
   Genes: exbB [WP_023480942_1] and exbD [WP_042718016_1] and WP_054804548.1 and WP_083699408.1

17. Ferroxamine transport via ton system (extracellular)
   Ferroxamine [extracellular space] + H+ [periplasm] → H+ [cytosol] + Ferroxamine [periplasm]
   Genes: (exbB [WP_023480942_1] and exbD [WP_042718016_1] and WP_054804676.1 and WP_083699408.1) or (exbB [WP_023480942_1] and exbD [WP_042718016_1] and WP_076768876.1 and WP_083699408.1) or (exbB [WP_023480942_1] and exbD [WP_042718016_1] and WP_076768955.1 and WP_083699408.1)

18. Fusidic acid transport via TolC system
   Fusidic acid [periplasm] + H+ [periplasm] → H+ [cytosol] + Fusidic acid [extracellular space]
   Genes: (WP_054803017.1 and WP_076768809.1 and WP_076769498.1) or (WP_054803017.1 and WP_076769497.1 and WP_076769498.1) or (WP_054803017.1 and WP_076769498.1 and WP_076770254.1) or (WP_054803017.1 and WP_076769595.1 and WP_076770254.1)

19. Guanine transport via diffusion (extracellular to periplasm)
   Guanine [extracellular space] ⇌ Guanine [periplasm]
   Genes: motB [WP_023480067_1] or WP_042712126.1

20. Hexadecanoate transport via facilitated irreversible diffusion (extracellular to periplasm)
   Hexadecanoate (n-C16:0) [extracellular space] → Hexadecanoate (n-C16:0) [periplasm]
   Genes: WP_076770203.1

21. Hexadecenoate transport via facilitated irreversible diffusion (extracellular to periplasm)
   Hexadecenoate (n-C16:1) [extracellular space] → Hexadecenoate (n-C16:1) [periplasm]
   Genes: WP_076770203.1

22. 4-hydroxyphenylacetate transport via diffusion (extracellular to periplasm)
   4-Hydroxyphenylacetate [extracellular space] ⇌ 4-Hydroxyphenylacetate [periplasm]
   Genes: ODS25_RS09705 [WP_023478767_1] or WP_023478988.1 or WP_054803100.1 or WP_054804569.1 or WP_076769775.1 or WP_076770180.1

23. Isobutyrate transport via diffusion (extracellular to periplasm)
   Isobutyrate [extracellular space] ⇌ Isobutyrate [periplasm]
   Genes: motB [WP_023480067_1]

24. Inosine transport via diffusion (extracellular to periplasm)
   Inosine [extracellular space] ⇌ Inosine [periplasm]
   Genes: WP_042712126.1

25. Maltohexaose transport via diffusion (extracellular to periplasm) irreversible
   Maltohexaose [extracellular space] → Maltohexaose [periplasm]
   Genes: WP_054804250.1

26. MaltopentaoseMaltotriose transport via diffusion (extracellular to periplasm) irreversible
   Maltopentaose [extracellular space] → Maltopentaose [periplasm]
   Genes: WP_054804250.1

27. MaltoseMaltotriose transport via diffusion (extracellular to periplasm) irreversible
   Maltose [extracellular space] → Maltose [periplasm]
   Genes: WP_054804250.1

28. Maltotriose transport via diffusion (extracellular to periplasm) irreversible
   Maltotriose [extracellular space] → Maltotriose [periplasm]
   Genes: WP_054804250.1

29. MaltotetraoseMaltotriose transport via diffusion (extracellular to periplasm) irreversible
   Maltotetraose [extracellular space] → Maltotetraose [periplasm]
   Genes: WP_054804250.1

30. Minocycline transport via TolC system
   H+ [periplasm] + Minocycline [periplasm] → H+ [cytosol] + Minocycline [extracellular space]
   Genes: (WP_054803017.1 and WP_076768809.1 and WP_076769498.1) or (WP_054803017.1 and WP_076769497.1 and WP_076769498.1) or (WP_054803017.1 and WP_076769498.1 and WP_076770254.1) or (WP_054803017.1 and WP_076769595.1 and WP_076770254.1)

31. Octadecanoate transport via facilitated irreversible diffusion (extracellular to periplasm)
   Octadecanoate (n-C18:0) [extracellular space] → Octadecanoate (n-C18:0) [periplasm]
   Genes: WP_076770203.1

32. Octadecenoate (n-C18:1) transport via facilitated irreversible diffusion (extracellular to periplasm)
   Octadecenoate (n-C18:1) [extracellular space] → Octadecenoate (n-C18:1) [periplasm]
   Genes: WP_076770203.1

33. Oxalate:Formate antiporter (extracellular to periplasm)
   Oxalate [extracellular space] ⇌ Oxalate [periplasm]
   Genes: motB [WP_023480067_1]

34. Protoheme transport irreversible out via diffusion (periplasm to extracellular)
   Protoheme [periplasm] → Protoheme [extracellular space]

35. Salmochelin S4 Fe III transport via ton system extracellular
   H+ [periplasm] + Salmochelin-S4-Fe-III [extracellular space] → H+ [cytosol] + Salmochelin-S4-Fe-III [periplasm]
   Genes: (exbB [WP_023480942_1] and exbD [WP_042718016_1] and WP_054804111.1 and WP_083699408.1) or (exbB [WP_023480942_1] and exbD [WP_042718016_1] and WP_054804548.1 and WP_083699408.1) or (exbB [WP_023480942_1] and exbD [WP_042718016_1] and WP_076770163.1 and WP_083699408.1) or (WP_042711919.1 and WP_054803374.1 and WP_054804548.1 and kup [WP_076769276_1])

36. Toluene  outer membrane porin transport
   Toluene [extracellular space] ⇌ Toluene [periplasm]
   Genes: motB [WP_023480067_1]

37. Tetradecanoate transport via facilitated irreversible diffusion (extracellular to periplasm)
   Tetradecanoate (n-C14:0) [extracellular space] → Tetradecanoate (n-C14:0) [periplasm]
   Genes: WP_076770203.1

38. Tetradecenoate transport via facilitated irreversible diffusion (extracellular to periplasm)
   Tetradecenoate (n-C14:1) [extracellular space] → Tetradecenoate (n-C14:1) [periplasm]
   Genes: WP_076770203.1

39. Tetracycline transport via TolC system
   H+ [periplasm] + Tetracycline [periplasm] → H+ [cytosol] + Tetracycline [extracellular space]
   Genes: (WP_054803017.1 and WP_076768809.1 and WP_076769498.1) or (WP_054803017.1 and WP_076769497.1 and WP_076769498.1) or (WP_054803017.1 and WP_076769498.1 and WP_076770254.1) or (WP_054803017.1 and WP_076769595.1 and WP_076770254.1)

40. Uridine transport via diffusion (extracellular to periplasm)
   Uridine [extracellular space] ⇌ Uridine [periplasm]
   Genes: WP_042712126.1

41. Novobiocin transport via diffusion (extracellular to periplasm)
   Novobiocin [extracellular space] ⇌ Novobiocin [periplasm]
   Genes: none (spontaneous)

42. Novobiocin transport via TolC system
   H+ [periplasm] + Novobiocin [periplasm] → H+ [cytosol] + Novobiocin [extracellular space]
   Genes: (WP_054803017.1 and WP_076768809.1 and WP_076769498.1) or (WP_054803017.1 and WP_076769497.1 and WP_076769498.1) or (WP_054803017.1 and WP_076769498.1 and WP_076770254.1) or (WP_054803017.1 and WP_076769595.1 and WP_076770254.1)

43. Rifampin transport via diffusion (extracellular to periplasm)
   Rifampin [extracellular space] ⇌ Rifampin [periplasm]
   Genes: none (spontaneous)

44. Rifampin transport via TolC system
   H+ [periplasm] + Rifampin [periplasm] → H+ [cytosol] + Rifampin [extracellular space]
   Genes: (WP_054803017.1 and WP_076768809.1 and WP_076769498.1) or (WP_054803017.1 and WP_076769497.1 and WP_076769498.1) or (WP_054803017.1 and WP_076769498.1 and WP_076770254.1) or (WP_054803017.1 and WP_076769595.1 and WP_076770254.1)

Genes: WP_054804250.1, motB, WP_054803100.1, WP_076770180.1, WP_042712126.1, WP_054803017.1, WP_076768809.1, WP_076769498.1, WP_076769497.1, WP_076770254.1, WP_076769595.1, WP_076770203.1, exbB, exbD, WP_054803604.1, WP_083699408.1, WP_076770163.1, WP_054804548.1, WP_054804676.1, WP_076768876.1, WP_076768955.1, ODS25_RS09705, WP_023478988.1, WP_054804569.1, WP_076769775.1, WP_054804111.1, WP_042711919.1, WP_054803374.1, kup

Subsystem: Transport, Outer Membrane